Gut microbiome atlas model msp_1013: Starch and sucrose metabolism
Organism: unclassified Ruminococcaceae (metagenomic species pangenome msp_1013)
11 reactions.
The model file names no subsystems; reactions are grouped by the subsystem or pathway that their identifiers have in BiGG, VMH, KEGG or MetaCyc, so a group may be only a fragment of its pathway.

reaction | equation | compartment | EC | gene rule | PMID
Sucrose:orthophosphate alpha-D-glucosyltransferase | Phosphate + H+ + Sucrose <-> D-Fructose + Glucose-1-phosphate | cytosol | 2.4.1.7 | - | -
ATP:alpha-D-glucose-1-phosphate adenyltransferase | ATP + Glucose-1-phosphate <-> PPi + ADPglucose | cytosol | 2.7.7.27 | - | -
CTP:D-glucose-1-phosphate cytidylyltransferase | CTP + Glucose-1-phosphate <-> PPi + CDP-glucose | cytosol | 2.7.7.33 | - | -
1,4-alpha-D-Glucan:orthophosphate alpha-D-glucosyltransferase | Phosphate + H+ + Starch <-> Glucose-1-phosphate + Amylose | cytosol | 2.4.1.1 | - | -
Sucrose 6-phosphate fructohydrolase | H2O + 6-Phosphosucrose -> D-glucose-6-phosphate + D-Fructose | cytosol | 3.2.1.26 | - | -
Cyclomaltodextrin dextrin-hydrolase (decyclizing) | H2O + Cyclomaltodextrin -> Maltodextrin | cytosol | 3.2.1.54 | - | -
1,4-alpha-D-Glucan maltohydrolase | Starch -> 4 D-Glucose + Maltose | cytosol | 3.2.1.2 | - | -
Amylomaltase (maltotriose) | Maltose + Amylotriose <-> D-Glucose + Maltotetraose | cytosol | 2.4.1.25 | - | -
Amylomaltase (maltotetraose) | Maltose + Maltotetraose <-> D-Glucose + Maltopentaose | cytosol | 2.4.1.25 | - | -
Amylomaltase (maltopentaose) | Maltose + Maltopentaose <-> D-Glucose + Maltohexaose | cytosol | 2.4.1.25 | - | -
alpha-D-Glucoside glucohydrolase | H2O + Maltose -> 2 D-Glucose | cytosol | 3.2.1.20 | - | -